MapMan bin: Cell cycle organisation > DNA replication > preinitiation > origin recognition complex > component ORC5
Species: Vaccinium macrocarpon
Database: MapMan bin assignment (PLAZA 5.0)
Identifier: 13.2.1.1.5
Parent bin: Cell cycle organisation > DNA replication > preinitiation > origin recognition complex

Genes assigned to this bin (1):
- vmacro13268
